EMBL GEMs Halanaerobium praevalens DSM 2228: Exchange and demand reactions
Organism: Halanaerobium praevalens DSM 2228
146 reactions.

Boundary reactions, extracellular space, both ways: (S)-Propane-1,2-diol; D-Glucose; H2O; 2',3'-Cyclic AMP; 2',3'-Cyclic CMP; 2',3'-Cyclic GMP; 2',3'-Cyclic UMP; H+; Bicarbonate; L-Leucine; 3'-AMP; 3'-cmp; 3'-GMP; 3-Methylbutanoic acid; 3'-UMP; L-Alanine; Chloride; 6-Phospho-D-gluconate; Dextrin; L Arabinitol; Acetoacetate; Acetaldehyde; N-Acetyl-D-glucosamine; Acetate; Phosphate; Adenosine; Ammonium; Adenine; 2-Oxoglutarate; L-Malate; D-Alanyl-D-alanine; L-Asparagine; L-Cysteine; D-Alanine; L-Glutamine; Glycine; L-Serine; L-Threonine; L-Arginine; Allantoin; Cys-Gly; Maltose; Maltotriose; Fe3+; L-Lysine; Ornithine; L-Phenylalanine; Potassium; Methanol; Butyrate (n-C4:0); Benzoate; Calcium; Cellulose (n=6 repeating units); N,N'-diacetylchitobiose; L-Citrulline; Magnesium; Mn2+; Co2+; Zinc; Succinate; Formate; Oxalate; CO2; Cu2+; O2; L-Cystathionine; L-Glutamate; Cytidine; 2-Dehydro-3-deoxy-D-gluconate; D-Lactate; Deoxyribose; D-Serine; Phosphoethanolamine KDO(2)-lipid (A); Ethanolamine; Ethanol; H2; Fe2+; Enterochelin; Fe-enterobactin; Folate; D-Fructose; Fumarate; Galactitol; Reduced glutathione; D-Glucuronate; Beta-1,3/1,4-glucan (Barley, n=6, Glc beta1->3,4 Glc); Beta-1,3/1,4-glucan (Barley, n=4, Glc beta1->3,4 Glc); Glycerol 3-phosphate; Glycine betaine; Glycerol; 4-Amino-4-deoxy-L-arabinose modified core oligosaccharide lipid A (G. metallireducens, variant 2); Guanosine; Oxidized glutathione; Hydrogen peroxide; Guanine; Hydrogen sulfide; L-Histidine; Hypoxanthine; Isobutyrate; L-Isoleucine; Indole; KDO(2)-lipid IV(A); Lactose; L-Lactate; Laminaribiose; Maltoheptaose; D-Mannose 6-phosphate; D-Mannose; Two linked disacharide pentapeptide murein units (uncrosslinked, middle of chain); Two disacharide linked murein units, pentapeptide crosslinked tetrapeptide (A2pm->D-ala) (middle of chain); Three disacharide linked murein units (pentapeptide crosslinked tetrapeptide (A2pm->D-ala) tetrapeptide corsslinked tetrapeptide (A2pm->D-ala)) (middle of chain); Two disacharide linked murein units, tetrapeptide corsslinked tetrapeptide (A2pm->D-ala) (middle of chain); Three disacharide linked murein units (tetrapeptide crosslinked tetrapeptide (A2pm->D-ala) & tetrapeptide corsslinked tetrapeptide (A2pm->D-ala)) (middle of chain); Two linked disacharide pentapeptide and tetrapeptide murein units (uncrosslinked, middle of chain); Two linked disacharide tetrapeptide murein units (uncrosslinked, middle of chain); Two linked disacharide tetrapeptide and tripeptide murein units (uncrosslinked, middle of chain); Two linked disacharide pentapeptide and tripeptide murein units (uncrosslinked, middle of chain); L-Methionine; Undecaprenyl diphosphate; Methanesulfonate; Nitrous oxide; NMN; Nicotinamide; Nitrite; Nitrate; Nitric oxide; Uridine; (R)-Pantothenate; Phenylpropanoate; Pullulan (n=1200 repeat units, alpha-1,4 and alph-1,6 bounds); Pyruvate; Sulfate; L-Tryptophan; L-Valine; Raffinose; D-Ribose; Sulfur; Sucrose; Toluene; Trehalose; Undecaprenyl phosphate; Uracil; Xanthosine.

Boundary reactions, cytosol, leaves the system: 4-Hydroxy-benzyl alcohol; 5'-deoxyribose; Siroheme.